D-ribose degradation in Pedobacter petrophilus

Class: Carbohydrate metabolism. Proteins placed by automatic annotation (unreviewed entries).

Sub-pathway: D-ribose 5-phosphate from beta-D-ribopyranose
Step 2 of 2: ribokinase (EC 2.7.1.15). Genes: rbsK (GJU39_12840, A0A7K0G0W4), rbsK (GJU39_18140, A0A7K0G2F5)
  D-ribose + ATP = D-ribose 5-phosphate + ADP + H(+) [RHEA:13697]
